Organism: Dioscorea dumetorum
Source: MapMan bin assignment (PLAZA 5.0)

Genes assigned to this bin (8):
DDU049G0465, DDU274G0499, DDU360G0013, DDU463G0015, DDU556G0533, DDU556G1419, DDU708G0007, DDU742G0005

MapMan bin: Protein homeostasis > ubiquitin-proteasome system > ubiquitin-fold protein conjugation > ubiquitin conjugation (ubiquitylation) > polyubiquitination > ligating E3 protein (RGLG)
Identifier: 19.2.2.1.5.2
Parent bin: Protein homeostasis > ubiquitin-proteasome system > ubiquitin-fold protein conjugation > ubiquitin conjugation (ubiquitylation) > polyubiquitination
